AMP biosynthesis via salvage pathway in Schaalia cardiffensis F0333

Class: Purine metabolism. Proteins placed by automatic annotation (unreviewed entries).

Sub-pathway: AMP from ADP
Step 1 of 1: adenylate kinase (EC 2.7.4.3). Genes: adk (HMPREF9004_0493, N6XC86)
  AMP + ATP = 2 ADP [RHEA:12973]

Sub-pathway: AMP from adenine
Step 1 of 1: adenine phosphoribosyltransferase (EC 2.4.2.7). Genes: apt (HMPREF9004_1491, N6X1B5)
  AMP + diphosphate = 5-phospho-alpha-D-ribose 1-diphosphate + adenine [RHEA:16609]
